Organism: alpha proteobacterium HIMB5, genome GCA_000299095.1 (Alphaproteobacteria); 7 of 9 orthologous groups of one pathway present.

- SecA, Preprotein translocase subunit SecA (COG0653): HIMB5_00011490 (AFS47893.1, 852 aa)
- SecB, Preprotein translocase subunit SecB (COG1952): HIMB5_00013780 (AFS48116.1, 140 aa)
- SecG, Protein translocase subunit SecG (COG1314): HIMB5_00005850 (AFS47350.1, 99 aa)
- SecY, Preprotein translocase subunit SecY (COG0201): HIMB5_00007520 (AFS47509.1, 427 aa)
- Srp, Signal recognition particle GTPase Srp/Ffh (COG0541): HIMB5_00014660 (AFS48203.1, 453 aa)
- FtsY, Signal recognition particle GTPase FtsY (COG0552): HIMB5_00014640 (AFS48201.1, 305 aa)
- YidC, Membrane protein insertase Oxa1/YidC/SpoIIIJ (COG0706): HIMB5_00012410 (AFS47982.1, 560 aa)
Not found in this genome: SecE (COG0690), Oxa1 (COG1422)

Pathway or system: Sec pathway.
